DTTP biosynthesis in Dokdonella koreensis DS-123

Class: Pyrimidine metabolism. Proteins placed by automatic annotation (unreviewed entries).

Member: thymidylate synthase (EC 2.1.1.45). Genes: thyA (I596_1592, A0A167GTZ5)
  dUMP + (6R)-5,10-methylene-5,6,7,8-tetrahydrofolate = 7,8-dihydrofolate + dTMP [RHEA:12104]
